Organism: Candidatus Arcanibacter lacustris. Proteins placed by automatic annotation (unreviewed entries).

Sub-pathway: glutathione from L-cysteine and L-glutamate
Step 2 of 2: glutathione synthase (EC 6.3.2.3). Genes: gshB (SZ25_00359, A0A0F5MPP2)
  gamma-L-glutamyl-L-cysteine + glycine + ATP = glutathione + ADP + phosphate + H(+) [RHEA:13557]

Pathway: glutathione biosynthesis (sulfur metabolism) in Candidatus Arcanibacter lacustris.
